Protein modification > phosphorylation > TKL protein kinase superfamily > protein kinase (MAP3K-RAF)
Tarenaya hassleriana, MapMan bin assignment (PLAZA 5.0)

Identifier: 18.4.1.30
Parent bin: Protein modification > phosphorylation > TKL protein kinase superfamily

Genes assigned to this bin (53):
- THA.LOC104822386
- THA.LOC104803043
- THA.LOC104808243
- THA.LOC104826182
- THA.LOC104809776
- THA.LOC104816019
- THA.LOC104802238
- THA.LOC104799785
- THA.LOC104813924
- THA.LOC104802235
- THA.LOC104824751
- THA.LOC104799407
- THA.LOC104816374
- THA.LOC104824610
- THA.LOC104819217
- THA.LOC104802403
- THA.LOC104805177
- THA.LOC104823224
- THA.LOC104800928
- THA.LOC104811805
- THA.LOC104802257
- THA.LOC104814354
- THA.LOC104803137
- THA.LOC104802930
- THA.LOC104819730
- THA.LOC104808307
- THA.LOC104813015
- THA.LOC104827070
- THA.LOC104805365
- THA.LOC104808132
- THA.LOC104799167
- THA.LOC104818882
- THA.LOC104800845
- THA.LOC104802272
- THA.LOC104804715
- THA.LOC104808776
- THA.LOC104812369
- THA.LOC104806173
- THA.LOC104819917
- THA.LOC104815396
- THA.LOC104826934
- THA.LOC104803583
- THA.LOC104808569
- THA.LOC104809253
- THA.LOC104813406
- THA.LOC104801810
- THA.LOC104807517
- THA.LOC104803888
- THA.LOC104807800
- THA.LOC104798557
- THA.LOC104812164
- THA.LOC104809254
- THA.LOC104801048
